A KEGG organism pathway
Organism: Bifidobacterium indicum (Prokaryotes > Bacteria > Actinomycetota > Bifidobacterium)
Derived from the reference map by orthology, which does not show that the pathway is active here.

Reactions
  Nitrite => Nitric oxide. Nitric oxide + H2O + Ferricytochrome c <=> Nitrite + Ferrocytochrome c + H+ (R00783, EC 1.7.2.1). Catalysed by nitrite reductase (NO-forming): BINDI_0951.
  Nitrite => Nitric oxide. Nitric oxide + H2O + Oxidized azurin <=> Nitrite + Reduced azurin + H+ (R00785, EC 1.7.2.1). Catalysed by nitrite reductase (NO-forming): BINDI_0951.
  Ammonia => L-Glutamine. ATP + L-Glutamate + Ammonia <=> ADP + Orthophosphate + L-Glutamine (R00253, EC 6.3.1.2). Catalysed by glutamine synthetase: BINDI_0838, BINDI_0381.
  L-Glutamate <=> Ammonia. L-Glutamate + NADP+ + H2O <=> 2-Oxoglutarate + Ammonia + NADPH + H+ (R00248, EC 1.4.1.13, 1.4.1.4). Catalysed by glutamate dehydrogenase (NADP+): BINDI_1076; glutamate synthase (NADPH) large chain: BINDI_0677; glutamate synthase (NADPH) small chain: BINDI_0676.
  L-Glutamine => L-Glutamate. 2 L-Glutamate + NADP+ <=> L-Glutamine + 2-Oxoglutarate + NADPH + H+ (R00114, EC 1.4.1.13). Catalysed by glutamate synthase (NADPH) large chain: BINDI_0677; glutamate synthase (NADPH) small chain: BINDI_0676.
  CO2 => HCO3-. HCO3- + H+ <=> CO2 + H2O (R10092, EC 4.2.1.1). Catalysed by carbonic anhydrase: BINDI_0021.

Name of this pathway: Nitrogen metabolism - Bifidobacterium indicum
KEGG pathway bii00910
Class: Metabolism > Energy metabolism
